Organism: Sorghum bicolor
Source: MapMan bin assignment (PLAZA 5.0)

Genes assigned to this bin (1):
- LOC8055409 (protein PHYLLO, chloroplastic)

MapMan bin: Coenzyme metabolism > phylloquinone biosynthesis > multifunctional phylloquinone biosynthesis protein (PHYLLO)
Identifier: 7.14.3
Parent bin: Coenzyme metabolism > phylloquinone biosynthesis
